Oxidative phosphorylation in Sphingomonas panacisoli

Class: Energy metabolism. Proteins placed by automatic annotation (unreviewed entries).

Member: cytochrome-c oxidase (EC 7.1.1.9). Genes: ctaD (FPZ24_00655, A0A5B8LEP4), ctaD (FPZ24_04755, A0A5B8LFN8)
  4 Fe(II)-[cytochrome c] + O2 + 8 H(+)(in) = 4 Fe(III)-[cytochrome c] + 2 H2O + 4 H(+)(out) [RHEA:11436]
